phaeogem Ectocarpus subulatus: Reactions with no subsystem (part 14 of 14)
Organism: Ectocarpus subulatus
1154 reactions and 6281 genes.

1139. ATP phosphohydrolase (protein-secreting) (3.6.4.5-RXN)
   a kinesin-microtubules complex + ATP + H2O -> a kinesin-microtubules complex + ADP + phosphate + H+  (cytosol)
   Genes: (EsuBft665_2) or (EsuBft490_3) or (EsuBft818_6) or (EsuBft818_4) or (EsuBft875_4) or (EsuBft665_3) or (EsuBft665_6) or (EsuBft450_15) or (EsuBft628_6) or (EsuBft818_3) or (EsuBft818_7) or (EsuBft331_4) or (EsuBft665_5) or (EsuBft490_4) or (EsuBft665_2 and EsuBft665_5) or (EsuBft445_10) or (EsuBft388_5) or (EsuBft165_16) or (EsuBft736_10 and EsuBft736_11) or (EsuBft1101_4) or (EsuBft614_12) or (EsuBft628_7) or (EsuBft923_5) or (EsuBft360_5) or (EsuBft893_3) or (EsuBft34_13) or (EsuBft414_8) or (EsuBft4010_2) or (EsuBft360_3) or (EsuBft736_11) or (EsuBft193_10 and EsuBft193_11) or (EsuBft413_3) or (EsuBft1528_3) or (EsuBft413_4) or (EsuBft749_10) or (EsuBft413_2)

1140. ATP phosphohydrolase (protein-secreting) (3.6.4.6-RXN)
   a membrane compartment + ATP + H2O -> 2 a membrane compartment + ADP + phosphate + H+  (cytosol)
   Genes: (EsuBft969_9) or (EsuBft35_25) or (EsuBft193_17) or (EsuBft1192_3)

1141. ABC-type putrescine transporter (ABC-25-RXN)
   ATP [cytosol] + putrescine [extracellular] + H2O [cytosol] -> ADP [cytosol] + phosphate [cytosol] + putrescine [cytosol] + H+ [cytosol]
   Genes: (EsuBft231_11) or (EsuBft5191_3)

1142. ABC-type putrescine transporter (TRANS-RXN-328)
   ATP [cytosol] + putrescine [cytosol] + H2O [cytosol] -> ADP [cytosol] + putrescine [extracellular] + phosphate [cytosol] + H+ [cytosol]
   Genes: EsuBft5191_3

1143. MALTODEXGLUCOSID-RXN
   a (1→4)-α-D-glucan + H2O -> a (1→4)-α-D-glucan + D-glucopyranose  (cytosol)
   Genes: (EsuBft441_11) or (EsuBft441_10) or (EsuBft379_12) or (EsuBft1478_4)

1144. RXN-1827
   a (1→4)-α-D-glucan + H2O -> a (1→4)-α-D-glucan + β-maltose  (cytosol)
   Genes: EsuBft183_7

1145. (1->4)-alpha-D-glucan:(1->4)-alpha-D-glucan 6-alpha-D-[(1->4)-alpha-D-glucano]-transferase (RXN-7710)
   a (1→4)-α-D-glucan -> starch  (cytosol)
   Genes: EsuBft314_15

1146. LCMT1 (RXN-12317)
   S-adenosyl-L-methionine + a [phosphatase 2A protein] C-terminal L-leucine -> S-adenosyl-L-homocysteine + a [phosphatase 2A protein] C-terminal L-leucine methyl ester  (cytosol)
   Genes: (EsuBft997_8) or (EsuBft1172_3) or (EsuBft1172_5)

1147. PME-1 (RXN-12322)
   a [phosphatase 2A protein] C-terminal L-leucine methyl ester + H2O -> a [phosphatase 2A protein] C-terminal L-leucine + methanol + H+  (cytosol)
   Genes: (EsuBft142_10) or (EsuBft67_14) or (EsuBft433_5)

1148. violaxanthin de-epoxidase (RXN-13185)
   violaxanthin + 2 L-ascorbate -> zeaxanthin + 2 dehydroascorbate + 2 H2O  (cytosol)
   Genes: (EsuBft125_7) or (EsuBft316_12) or (EsuBft333_14) or (EsuBft125_9) or (EsuBft125_8) or (EsuBft125_10)

1149. zeaxanthin epoxidase (RXN-13193)
   zeaxanthin + 4 a reduced ferredoxin [iron-sulfur] cluster + 4 H+ + 2 dioxygen -> 4 an oxidized ferredoxin [iron-sulfur] cluster + 2 H2O + violaxanthin  (cytosol)
   Genes: (predicted_Ec_22_000820_2_vs_scaffold782) or (predicted_S_fusiforme_g1875_t1_vs_scaffold782) or (predicted_S_promiscuus_M_contig37_11397_1_vs_scaffold782) or (predicted_Ecto_sp2_M_contig12453_1795_1_vs_scaffold782) or (predicted_Ecto_sp2_M_contig16187_3934_1_vs_scaffold782) or (predicted_Ecto_sp6_S_contig47_12759_1_vs_scaffold782) or (predicted_E_crouaniorum_2c_M_contig44_12899_1_vs_scaffold782) or (predicted_E_fasciculatus_M_contig54_14624_1_vs_scaffold782) or (predicted_UNPIN0947CG0040_vs_scaffold782) or (predicted_C_tenellus_contig1535_1_1_vs_scaffold782) or (predicted_L_elsbetiae_contig1651_4415_1_vs_scaffold782) or (predicted_P_lacustris_contig447_10625_1_vs_scaffold782) or (predicted_F_mitchelliae_contig5595_12919_1_vs_scaffold782) or (predicted_D_dichotoma_M_contig1732_4946_1_vs_scaffold782) or (predicted_Ecto_sp13_S_contig6122_16808_1_vs_scaffold782) or (predicted_D_herbacea_M_contig49_11636_1_vs_scaffold782) or (predicted_P_littoralis_Contig732_16_1_vs_scaffold782) or (predicted_S_ischiensis_contig19_5129_1_vs_scaffold782) or (predicted_P_fluviatile_contig23_5209_1_vs_scaffold782) or (predicted_SJ19373_vs_scaffold782) or (predicted_E_siliculosus_1a_M_contig49_12375_1_vs_scaffold782) or (predicted_C_linearis_contig83_16078_1_vs_scaffold782) or (predicted_H_paniculata_contig322_8670_1_vs_scaffold782) or (predicted_Ecto_sp3_F_contig7827_15973_1_vs_scaffold782) or (predicted_gene_220878_vs_scaffold782) or (predicted_Ec_22_000820_1_vs_scaffold782) or (predicted_S_latissima_F_contig430_11650_1_vs_scaffold782) or (predicted_A_nodosum_M_contig60_8_2_vs_scaffold782) or (predicted_F_serratus_M_contig565_15981_1_vs_scaffold782)

1150. menaquinol-cytochrome c reductase (RXN-14107)
   a menaquinol [cytosol] + 2 an oxidized c-type cytochrome [extracellular] -> a menaquinone [cytosol] + 2 H+ [extracellular] + 2 a reduced c-type cytochrome [extracellular]
   Genes: (EsuBft253_13) or (EsuBft223_10) or (EsuBft132_17) or (EsuBft132_13) or (EsuBft64_18) or (EsuBft223_13) or (EsuBft1915_2) or (EsuBft1022_8) or (EsuBft1915_3) or (EsuBft715_13) or (EsuBft223_11) or (EsuBft223_12)

1151. RXN-20991
   a menaquinone + NADH + H+ -> a menaquinol + NAD+  (cytosol)
   Genes: (EsuBft1428_4) or (EsuBft1022_6) or (EsuBft1502_7) or (EsuBft2114_2) or (EsuBft387_10)

1152. RXN0-6554
   (S)-dihydroorotate + a menaquinone -> orotate + a menaquinol  (cytosol)
   Genes: (EsuBft1707_5 and EsuBft1707_6) or (EsuBft1707_5) or (EsuBft1707_6)

1153. RXN0-5388 (RXN0-7123)
   NADH + a menaquinone + H+ -> a menaquinol + NAD+  (cytosol)
   Genes: (EsuBft1502_7) or (EsuBft1428_4) or (EsuBft1022_6) or (EsuBft2114_2) or (EsuBft387_10)

1154. D-Mannitol:NAD+ 2-oxidoreductase (RXN-18082)
   chitin + H2O -> chitin + N-Acetyl-D-glucosamine  (cytosol)
   Genes: (EsuBft627_10) or (EsuBft627_11)